L-proline degradation into L-glutamate in Fusarium proliferatum ET1

Class: Amino-acid degradation. Proteins placed by automatic annotation (unreviewed entries).

Sub-pathway: L-glutamate from L-proline
Step 2 of 2: L-glutamate gamma-semialdehyde dehydrogenase (EC 1.2.1.88). Genes: FPRO_03482 (A0A1L7V5Z5), FPRO_00812 (A0A1L7V6D7), FPRO_15507 (A0A1L7VY10)
  L-glutamate 5-semialdehyde + NAD(+) + H2O = L-glutamate + NADH + 2 H(+) [RHEA:30235]
